Protoporphyrin-IX biosynthesis in Dendronalium phyllosphericum CENA369

Class: Porphyrin-containing compound metabolism. Proteins placed by automatic annotation (unreviewed entries).

Sub-pathway: 5-aminolevulinate from L-glutamyl-tRNA(Glu)
Step 1 of 2: glutamyl-tRNA reductase (EC 1.2.1.70). Genes: hemA (I8752_06605, A0A8J7HYK7)
  (S)-4-amino-5-oxopentanoate + tRNA(Glu) + NADP(+) = L-glutamyl-tRNA(Glu) + NADPH + H(+) [RHEA:12344]
Step 2 of 2: glutamate-1-semialdehyde 2,1-aminomutase (EC 5.4.3.8). Genes: hemL (I8752_14695, A0A8J7LFM6)
  (S)-4-amino-5-oxopentanoate = 5-aminolevulinate [RHEA:14265]

Sub-pathway: coproporphyrinogen-III from 5-aminolevulinate
Step 1 of 4: porphobilinogen synthase (EC 4.2.1.24). Genes: hemB (I8752_31955, A0A8J7ISB9)
  2 5-aminolevulinate = porphobilinogen + 2 H2O + H(+) [RHEA:24064]
Step 4 of 4: uroporphyrinogen decarboxylase (EC 4.1.1.37). Genes: hemE (I8752_36250, A0A8J7LLD0)
  uroporphyrinogen III + 4 H(+) = coproporphyrinogen III + 4 CO2 [RHEA:19865]

Sub-pathway: protoporphyrinogen-IX from coproporphyrinogen-III (AdoMet route)
Step 1 of 1: coproporphyrinogen dehydrogenase (EC 1.3.98.3). Genes: hemN (I8752_18150, A0A8J7I663)
  coproporphyrinogen III + 2 S-adenosyl-L-methionine = protoporphyrinogen IX + 2 5'-deoxyadenosine + 2 L-methionine + 2 CO2 [RHEA:15425]

Sub-pathway: protoporphyrinogen-IX from coproporphyrinogen-III (O2 route)
Step 1 of 1: coproporphyrinogen oxidase (EC 1.3.3.3). Genes: hemF (I8752_00105, A0A8J7HWN1)
  coproporphyrinogen III + O2 + 2 H(+) = protoporphyrinogen IX + 2 CO2 + 2 H2O [RHEA:18257]

Sub-pathway: protoporphyrin-IX from protoporphyrinogen-IX
Step 1 of 1. Genes: hemJ (I8752_33855, A0A8J7I9B3)
  protoporphyrinogen IX + 3 A = protoporphyrin IX + 3 AH2 [RHEA:62000]
